Lipoprotein biosynthesis (N-acyl transfer) in Affinirhizobium rhizoryzae

Class: Protein modification. Proteins placed by automatic annotation (unreviewed entries).

Member: apolipoprotein N-acyltransferase (EC 2.3.1.269). Genes: lnt (GGQ72_001949, A0A7W6LFL2)
  N-terminal S-1,2-diacyl-sn-glyceryl-L-cysteinyl-[lipoprotein] + a glycerophospholipid = N-acyl-S-1,2-diacyl-sn-glyceryl-L-cysteinyl-[lipoprotein] + a 2-acyl-sn-glycero-3-phospholipid + H(+) [RHEA:48228]
